Organism: Phalacrocorax carbo. Proteins placed by automatic annotation (unreviewed entries).

Other members. Genes: N336_08960 (A0A093QPV6)

Pathway: sulfate assimilation (sulfur metabolism) in Phalacrocorax carbo.
